# Cell cycle organisation > organelle division > plastid division > FtsZ prokaryotic-tubulin filaments > component FtsZ2

Organism: Miscanthus sinensis
Source: MapMan bin assignment (PLAZA 5.0)

Genes assigned to this bin (4):
Misin11G272800 Misin12G279500 Misin16G150500 MisinT518500

Identifier: 13.6.1.1.2
Parent bin: Cell cycle organisation > organelle division > plastid division > FtsZ prokaryotic-tubulin filaments
